Coenzyme A biosynthesis in Bradyrhizobium canariense

Class: Cofactor biosynthesis. Proteins placed by automatic annotation (unreviewed entries).

Sub-pathway: CoA from (R)-pantothenate
Step 1 of 5: pantothenate kinase (EC 2.7.1.33). Genes: coaA (SAMN05444158_5202, A0A1H1Z5H4)
  (R)-pantothenate + ATP = (R)-4'-phosphopantothenate + ADP + H(+) [RHEA:16373]
Step 3 of 5: phosphopantothenoylcysteine decarboxylase (EC 4.1.1.36); phosphopantothenate--cysteine ligase (CTP) (EC 6.3.2.5). Genes: coaBC (SAMN05444158_5307, A0A1H1Z9Y0)
  N-[(R)-4-phosphopantothenoyl]-L-cysteine + H(+) = (R)-4'-phosphopantetheine + CO2 [RHEA:16793]
  (R)-4'-phosphopantothenate + L-cysteine + CTP = N-[(R)-4-phosphopantothenoyl]-L-cysteine + CMP + diphosphate + H(+) [RHEA:19397]
Step 4 of 5: pantetheine-phosphate adenylyltransferase (EC 2.7.7.3). Genes: coaD (SAMN05444158_1227, A0A1H1Q286)
  (R)-4'-phosphopantetheine + ATP + H(+) = 3'-dephospho-CoA + diphosphate [RHEA:19801]
Step 5 of 5: dephospho-CoA kinase (EC 2.7.1.24). Genes: coaE (SAMN05444158_5185, A0A1H1Z3E6)
  3'-dephospho-CoA + ATP = ADP + CoA + H(+) [RHEA:18245]
